A KEGG organism pathway
Organism: Pseudorca crassidens (false killer whale)
Projected from a reference pathway through KEGG orthologs, so not all of it need apply to this organism.
Only part of this genome's gene assignments is listed here.

## Reactions
* L-Tyrosine <=> 3-(4-Hydroxyphenyl)pyruvate. L-Tyrosine + 2-Oxoglutarate <=> 3-(4-Hydroxyphenyl)pyruvate + L-Glutamate (R00734, EC 2.6.1.5). Catalysed by tyrosine aminotransferase: TAT (137214462).

The pathway described above: Novobiocin biosynthesis - Pseudorca crassidens (false killer whale)
KEGG pathway pcrs00401
Class: Metabolism > Biosynthesis of other secondary metabolites
